Pathway: Selenocompound metabolism - Galleria mellonella (greater wax moth)
KEGG pathway gmw00450
Organism: Galleria mellonella (greater wax moth) (Eukaryotes > Animals > Insects > Lepidoptera)
Genes are placed on KEGG's reference pathway by orthology. The organism may not use every step.
Only part of this genome's gene assignments is listed here.
Class: Metabolism > Metabolism of other amino acids

Reactions:
* Hydrogen selenide => Selenophosphoric acid. ATP + Hydrogen selenide + H2O <=> AMP + Selenophosphoric acid + Orthophosphate (R03595, EC 2.7.9.3). Catalysed by selenide, water dikinase: Sps1 (113521749).
* Selenate => Adenylyl selenate. ATP + Selenate <=> Diphosphate + Adenylyl selenate (R04929, EC 2.7.7.4). Catalysed by 3'-phosphoadenosine 5'-phosphosulfate synthase: Papss (113511921).
* Se-Methyl-L-selenocysteine => Methaneselenol. Se-Methyl-L-selenocysteine + H2O <=> Pyruvate + Ammonia + Methaneselenol (R09366, EC 4.4.1.1, 4.4.1.13). Catalysed by kynurenine---oxoglutarate transaminase / cysteine-S-conjugate beta-lyase / glutamine---phenylpyruvate transaminase: Kyat (113522496); cystathionine gamma-lyase: Cth (113518308).
* Se-Methyl-L-selenocysteine => Methylselenopyruvate. Se-Methyl-L-selenocysteine + 4-Methylthio-2-oxobutanoic acid <=> Methylselenopyruvate + L-Methionine (R09373, EC 2.6.1.-). Catalysed by kynurenine---oxoglutarate transaminase / cysteine-S-conjugate beta-lyase / glutamine---phenylpyruvate transaminase: Kyat.
* L-Selenocystathionine => Selenohomocysteine. L-Selenocystathionine + H2O <=> Selenohomocysteine + Ammonia + Pyruvate (R04941, EC 4.4.1.13). Catalysed by kynurenine---oxoglutarate transaminase / cysteine-S-conjugate beta-lyase / glutamine---phenylpyruvate transaminase: Kyat.
* L-Selenomethionine => Methaneselenol. L-Selenomethionine + H2O <=> Methaneselenol + Ammonia + 2-Oxobutanoate (R04770, EC 4.4.1.1). Catalysed by cystathionine gamma-lyase: Cth.
* L-Selenomethionine => Selenomethionyl-tRNA(Met). ATP + L-Selenomethionine + tRNA(Met) <=> AMP + Diphosphate + Selenomethionyl-tRNA(Met) (R04773, EC 6.1.1.10). Catalysed by methionyl-tRNA synthetase: MetRS (113509243).
* Selenite => Hydrogen selenide. Hydrogen selenide + 3 NADP+ + 3 H2O <=> Selenite + 3 NADPH + 5 H+ (R03596, EC 1.8.1.9). Catalysed by thioredoxin reductase (NADPH): Trxr1 (113515754).
* Methylselenic acid => Methaneselenol. 2 NADPH + 2 H+ + Methylselenic acid <=> 2 NADP+ + 2 H2O + Methaneselenol (R09372, EC 1.8.1.9). Catalysed by thioredoxin reductase (NADPH): Trxr1.
